Solute transport > carrier-mediated transport > CDF superfamily
Solanum tuberosum, MapMan bin assignment (PLAZA 5.0)

Identifier: 24.2.9
Parent bin: Solute transport > carrier-mediated transport
Child terms with annotated genes: Solute transport > carrier-mediated transport > CDF superfamily > CaCA family (15); Solute transport > carrier-mediated transport > CDF superfamily > CDF family (13)

Solute transport > carrier-mediated transport > CDF superfamily > CaCA family (15):
- LOC102581367 (cation/calcium exchanger 4-like)
- PGSC0003DMG400024286
- PGSC0003DMG400007792
- LOC102578334 (cation/calcium exchanger 4-like)
- PGSC0003DMG400022966
- LOC102596079 (vacuolar cation/proton exchanger 3-like)
- LOC102583683 (cation/calcium exchanger 5)
- LOC102600810 (uncharacterized LOC102600810)
- PGSC0003DMG400002963
- PGSC0003DMG400011226
- LOC102593213 (uncharacterized LOC102593213)
- LOC102582937 (vacuolar cation/proton exchanger 3)
- LOC102602825 (vacuolar cation/proton exchanger 3-like)
- LOC102579474 (uncharacterized LOC102579474)
- LOC102581932 (vacuolar cation/proton exchanger 3-like)

Solute transport > carrier-mediated transport > CDF superfamily > CDF family (13):
- LOC102579564 (metal tolerance protein C4)
- LOC102582321 (metal tolerance protein 4-like)
- LOC102584976 (uncharacterized LOC102584976)
- LOC102589902 (metal tolerance protein 9-like)
- LOC102592960 (metal tolerance protein 1-like)
- LOC102598675 (metal tolerance protein 4)
- LOC102601019 (metal tolerance protein 11)
- LOC102602842 (metal tolerance protein B)
- LOC102604458 (metal tolerance protein 2)
- PGSC0003DMG400004287
- PGSC0003DMG400009656
- PGSC0003DMG400014975
- PGSC0003DMG400030740
